A KEGG organism pathway
Organism: Desulfarculus baarsii (Prokaryotes > Bacteria > Thermodesulfobacteriota > Desulfarculus)
Derived from the reference map by orthology, which does not show that the pathway is active here.

## Reactions
- 3-Oxoadipyl-CoA => Succinyl-CoA + Acetyl-CoA. Succinyl-CoA + Acetyl-CoA <=> CoA + 3-Oxoadipyl-CoA (R00829, EC 2.3.1.16). Catalysed by acetyl-CoA acyltransferase: Deba_1864, Deba_0088.
- 2-Carboxy-2,5-dihydro-5-oxofuran-2-acetate <=> 2-Oxo-2,3-dihydrofuran-5-acetate. 2-Carboxy-2,5-dihydro-5-oxofuran-2-acetate <=> 2-Oxo-2,3-dihydrofuran-5-acetate + CO2 (R03470, EC 4.1.1.44). Catalysed by 4-carboxymuconolactone decarboxylase: Deba_0663.
- 3-Hydroxypimeloyl-CoA => 3-Oxopimeloyl-CoA. 3-Hydroxypimeloyl-CoA + NAD+ <=> 3-Oxopimeloyl-CoA + NADH + H+ (R05305, EC 1.1.1.35). Catalysed by 3-hydroxyacyl-CoA dehydrogenase / enoyl-CoA hydratase / 3-hydroxybutyryl-CoA epimerase: Deba_0086, Deba_0032; 3-hydroxyacyl-CoA dehydrogenase: Deba_1863.
- 3-Oxopimeloyl-CoA => Glutaryl-CoA. 3-Oxopimeloyl-CoA + CoA <=> Glutaryl-CoA + Acetyl-CoA (R05586, EC 2.3.1.16). Catalysed by acetyl-CoA acyltransferase: Deba_1864, Deba_0088.
- Crotonoyl-CoA => (S)-3-Hydroxybutanoyl-CoA. (S)-3-Hydroxybutanoyl-CoA <=> Crotonoyl-CoA + H2O (R03026, EC 4.2.1.17). Catalysed by 3-hydroxyacyl-CoA dehydrogenase / enoyl-CoA hydratase / 3-hydroxybutyryl-CoA epimerase: Deba_0086, Deba_0032; enoyl-CoA hydratase: Deba_1114.
- (S)-3-Hydroxybutanoyl-CoA => Acetoacetyl-CoA. (S)-3-Hydroxybutanoyl-CoA + NADP+ <=> Acetoacetyl-CoA + NADPH + H+ (R01976, EC 1.1.1.157). Catalysed by 3-hydroxybutyryl-CoA dehydrogenase: Deba_1110, Deba_1707, Deba_2450.
- Acetoacetyl-CoA => Acetyl-CoA. 2 Acetyl-CoA <=> CoA + Acetoacetyl-CoA (R00238, EC 2.3.1.16, 2.3.1.9). Catalysed by acetyl-CoA C-acetyltransferase: Deba_0258, Deba_3132, Deba_1293, Deba_1294, Deba_1534, Deba_0969, Deba_2449; acetyl-CoA acyltransferase: Deba_1864, Deba_0088.
- Glutaryl-CoA => Glutaconyl-1-CoA. Glutaryl-CoA + Acceptor <=> Glutaconyl-1-CoA + Reduced acceptor (R05579, EC 1.3.99.32). Catalysed by glutaryl-CoA dehydrogenase (non-decarboxylating): Deba_2447.
- Glutaconyl-1-CoA => Crotonoyl-CoA. Glutaconyl-1-CoA <=> Crotonoyl-CoA + CO2 (R03028, EC 7.2.4.5). Catalysed by glutaconyl-CoA decarboxylase subunit alpha: Deba_2446; carboxybiotin decarboxylase: Deba_2621.

This pathway is Benzoate degradation - Desulfarculus baarsii.
KEGG pathway dbr00362
Class: Metabolism > Xenobiotics biodegradation and metabolism
